L-tryptophan biosynthesis in Lentzea alba

Class: Amino-acid biosynthesis. Proteins placed by automatic annotation (unreviewed entries).

Sub-pathway: L-tryptophan from chorismate
Step 1 of 5: anthranilate synthase (EC 4.1.3.27). Genes: trpE (G7043_00405, A0A7C9RLF7)
  chorismate + L-glutamine = anthranilate + pyruvate + L-glutamate + H(+) [RHEA:21732]
Step 2 of 5: anthranilate phosphoribosyltransferase (EC 2.4.2.18). Genes: trpD (G7043_28500, A0A7C9RV52)
  N-(5-phospho-beta-D-ribosyl)anthranilate + diphosphate = 5-phospho-alpha-D-ribose 1-diphosphate + anthranilate [RHEA:11768]
Step 3 of 5: phosphoribosylanthranilate isomerase (EC 5.3.1.24). Genes: trpF (G7043_16205, A0A7C9VP81)
  N-(5-phospho-beta-D-ribosyl)anthranilate = 1-(2-carboxyphenylamino)-1-deoxy-D-ribulose 5-phosphate [RHEA:21540]
Step 4 of 5: indole-3-glycerol-phosphate synthase (EC 4.1.1.48). Genes: trpC (G7043_00395, A0A7C9VRK8)
  1-(2-carboxyphenylamino)-1-deoxy-D-ribulose 5-phosphate + H(+) = (1S,2R)-1-C-(indol-3-yl)glycerol 3-phosphate + CO2 + H2O [RHEA:23476]
Step 5 of 5: tryptophan synthase (EC 4.2.1.20). Genes: trpB (G7043_26265, A0A7C9VR85), trpA (G7043_00385, A0A7C9VTU3), trpB (G7043_00390, A0A7C9VU22)
  (1S,2R)-1-C-(indol-3-yl)glycerol 3-phosphate + L-serine = D-glyceraldehyde 3-phosphate + L-tryptophan + H2O [RHEA:10532]
